Pyruvate metabolism - Bremerella volcania
KEGG pathway bvo00620
Organism: Bremerella volcania (Prokaryotes > Bacteria > Planctomycetota > Bremerella)
Derived from the reference map by orthology, which does not show that the pathway is active here.
Class: Metabolism > Carbohydrate metabolism

Pyruvate oxidation, pyruvate => acetyl-CoA (module M00307, complete in this genome)
1. Pyruvate + Thiamin diphosphate => 2-(alpha-Hydroxyethyl)thiamine diphosphate. Pyruvate + Thiamin diphosphate <=> 2-(alpha-Hydroxyethyl)thiamine diphosphate + CO2 (R00014, EC 1.2.4.1). Catalysed by pyruvate dehydrogenase E1 component subunit alpha: acoA (Pan97_15990); pyruvate dehydrogenase E1 component subunit beta: pdhB (Pan97_15980); pyruvate dehydrogenase E1 component: aceE (Pan97_30420).
2. 2-(alpha-Hydroxyethyl)thiamine diphosphate + Enzyme N6-(lipoyl)lysine <=> [Dihydrolipoyllysine-residue acetyltransferase] S-acetyldihydrolipoyllysine + Thiamin diphosphate (R03270, EC 1.2.4.1). Catalysed by pyruvate dehydrogenase E1 component subunit alpha: acoA; pyruvate dehydrogenase E1 component subunit beta: pdhB; pyruvate dehydrogenase E1 component: aceE.
3. [Dihydrolipoyllysine-residue acetyltransferase] S-acetyldihydrolipoyllysine <=> Acetyl-CoA + Enzyme N6-(dihydrolipoyl)lysine. Acetyl-CoA + Enzyme N6-(dihydrolipoyl)lysine <=> CoA + [Dihydrolipoyllysine-residue acetyltransferase] S-acetyldihydrolipoyllysine (R02569, EC 2.3.1.12). Catalysed by pyruvate dehydrogenase E2 component (dihydrolipoyllysine-residue acetyltransferase): pdhC_1 (Pan97_15970), pdhC_2 (Pan97_30410).
* Alternative to steps 1-3: Pyruvate => Acetyl-CoA. Pyruvate + CoA + NAD+ <=> Acetyl-CoA + CO2 + NADH + H+ (R00209, EC 1.2.1.104). Catalysed by pyruvate dehydrogenase E1 component subunit alpha: acoA; pyruvate dehydrogenase E1 component subunit beta: pdhB; pyruvate dehydrogenase E1 component: aceE; dihydrolipoyl dehydrogenase: lpdA (Pan97_30430); pyruvate dehydrogenase E2 component (dihydrolipoyllysine-residue acetyltransferase): pdhC_1, pdhC_2. Alternatively: 2 Reduced ferredoxin + Acetyl-CoA + CO2 + 2 H+ <=> 2 Oxidized ferredoxin + Pyruvate + CoA (R01196, EC 1.2.7.11). Catalysed by 2-oxoglutarate/2-oxoacid ferredoxin oxidoreductase subunit alpha: korA (Pan97_37240); 2-oxoglutarate/2-oxoacid ferredoxin oxidoreductase subunit beta: korB (Pan97_37230).
4. Enzyme N6-(dihydrolipoyl)lysine <=> Enzyme N6-(lipoyl)lysine. Enzyme N6-(dihydrolipoyl)lysine + NAD+ <=> Enzyme N6-(lipoyl)lysine + NADH + H+ (R07618, EC 1.8.1.4). Catalysed by dihydrolipoyl dehydrogenase: lpdA.

Phosphate acetyltransferase-acetate kinase pathway, acetyl-CoA => acetate (module M00579, complete in this genome)
1. Acetyl-CoA <=> Acetyl phosphate. Acetyl-CoA + Orthophosphate <=> CoA + Acetyl phosphate (R00230, EC 2.3.1.8). Catalysed by phosphate acetyltransferase: pta (Pan97_15960); putative phosphotransacetylase: pduL (Pan97_35830).
2. Acetyl phosphate <=> Acetate. ATP + Acetate <=> ADP + Acetyl phosphate (R00315, EC 2.7.2.1). Catalysed by acetate kinase: ackA_1 (Pan97_15950), ackA_2 (Pan97_35860).

CAM (Crassulacean acid metabolism), dark (module M00168, complete in this genome)
1. Phosphoenolpyruvate + CO2 => Oxaloacetate. Orthophosphate + Oxaloacetate <=> H2O + Phosphoenolpyruvate + CO2 (R00345, EC 4.1.1.31). Catalysed by phosphoenolpyruvate carboxylase: ppc (Pan97_04440).
2. Oxaloacetate <=> (S)-Malate. (S)-Malate + NAD+ <=> Oxaloacetate + NADH + H+ (R00342, EC 1.1.1.37). Catalysed by malate dehydrogenase: mdh_1 (Pan97_14160).

Further reactions
* Pyruvate <=> Phosphoenolpyruvate. ATP + Pyruvate + Orthophosphate <=> AMP + Phosphoenolpyruvate + Diphosphate (R00206, EC 2.7.9.1). Catalysed by pyruvate, orthophosphate dikinase: ppdK (Pan97_43660).
* Pyruvate <=> Phosphoenolpyruvate. ATP + Pyruvate + H2O <=> AMP + Phosphoenolpyruvate + Orthophosphate (R00199, EC 2.7.9.2). Catalysed by pyruvate, water dikinase: ppsA_1 (Pan97_15930).
* Phosphoenolpyruvate => Pyruvate. ATP + Pyruvate <=> ADP + Phosphoenolpyruvate (R00200, EC 2.7.1.40). Catalysed by pyruvate kinase: pyk_1 (Pan97_04680), ttuE (Pan97_15110), pyk_2 (Pan97_27620).
* Acetyl phosphate => Acetate. Acetyl phosphate + H2O <=> Acetate + Orthophosphate (R00317, EC 3.6.1.7). Catalysed by acylphosphatase: acyP (Pan97_35040).
* Acetate <=> Acetyl adenylate. ATP + Acetate <=> Diphosphate + Acetyl adenylate (R00316, EC 6.2.1.1). Catalysed by acetyl-CoA synthetase: acsA (Pan97_43060).
* Acetyl adenylate <=> Acetyl-CoA. Acetyl adenylate + CoA <=> AMP + Acetyl-CoA (R00236, EC 6.2.1.1). Catalysed by acetyl-CoA synthetase: acsA.
* Pyruvate => Oxaloacetate. ATP + Pyruvate + HCO3- <=> ADP + Orthophosphate + Oxaloacetate (R00344, EC 6.4.1.1). Catalysed by pyruvate carboxylase: cfiB (Pan97_33570).
* Acetyl-CoA => Malonyl-CoA. ATP + Acetyl-CoA + HCO3- <=> ADP + Orthophosphate + Malonyl-CoA (R00742, EC 6.4.1.2). Catalysed by acetyl-CoA carboxylase, biotin carboxylase subunit: accC (Pan97_18860); acetyl-CoA carboxylase carboxyl transferase subunit alpha: accA (Pan97_17220); acetyl-CoA carboxylase carboxyl transferase subunit beta: accD (Pan97_48460); acetyl-CoA carboxylase biotin carboxyl carrier protein: accB (Pan97_18870).
* Acetyl-CoA => alpha-Isopropylmalate. alpha-Isopropylmalate + CoA <=> Acetyl-CoA + 3-Methyl-2-oxobutanoic acid + H2O (R01213, EC 2.3.3.13). Catalysed by 2-isopropylmalate synthase: leuA_1 (Pan97_12260), leuA_2 (Pan97_30570).
* (R)-Lactate <=> Pyruvate. (R)-Lactate + NAD+ <=> Pyruvate + NADH + H+ (R00704, EC 1.1.1.28). Catalysed by D-lactate dehydrogenase: ldhA_2 (Pan97_47650).
* Oxaloacetate <=> Phosphoenolpyruvate. ATP + Oxaloacetate <=> ADP + Phosphoenolpyruvate + CO2 (R00341, EC 4.1.1.49). Catalysed by phosphoenolpyruvate carboxykinase (ATP): pckA (Pan97_31190).
* Phosphoenolpyruvate => Pyruvate. Nucleoside triphosphate + Pyruvate <=> NDP + Phosphoenolpyruvate (R02320, EC 2.7.1.40). Catalysed by pyruvate kinase: pyk_1, ttuE, pyk_2.
* Oxaloacetate <=> Phosphoenolpyruvate. Diphosphate + Oxaloacetate <=> Orthophosphate + Phosphoenolpyruvate + CO2 (R00346, EC 4.1.1.38). Catalysed by phosphoenolpyruvate carboxykinase (diphosphate): Pan97_07860.
* (S)-Malate <=> Fumarate. (S)-Malate <=> Fumarate + H2O (R01082, EC 4.2.1.2). Catalysed by fumarate hydratase, class II: fumC (Pan97_45900).
* (S)-Lactate <=> Pyruvate. (S)-Lactate + NAD+ <=> Pyruvate + NADH + H+ (R00703, EC 1.1.1.27). Catalysed by L-lactate dehydrogenase: ldh_1 (Pan97_12060), ldhA_1 (Pan97_25300), ldh_2 (Pan97_35930).
* Ethanol <=> Acetaldehyde. Ethanol + NADP+ <=> Acetaldehyde + NADPH + H+ (R00746, EC 1.1.1.2). Catalysed by alcohol dehydrogenase (NADP+): yahK (Pan97_17580).
* Ethanol <=> Acetaldehyde. Ethanol + NAD+ <=> Acetaldehyde + NADH + H+ (R00754, EC 1.1.1.1). Catalysed by alcohol dehydrogenase, propanol-preferring: adh_1 (Pan97_16340), adh_2 (Pan97_28420).
* (R)-S-Lactoylglutathione => (R)-Lactate. (R)-S-Lactoylglutathione + H2O <=> Glutathione + (R)-Lactate (R01736, EC 3.1.2.6). Catalysed by hydroxyacylglutathione hydrolase: Pan97_35110.
* (R)-S-Lactoylglutathione <=> Methylglyoxal. (R)-S-Lactoylglutathione <=> Glutathione + Methylglyoxal (R02530, EC 4.4.1.5). Catalysed by lactoylglutathione lyase: Pan97_41880.

Compounds on the reference map, across all species
Pyruvate; Acetyl-CoA; Acetate; Oxaloacetate; Succinate; Formate; Thiamin diphosphate; Phosphoenolpyruvate; Malonyl-CoA; Acetaldehyde; Fumarate; (S)-Malate; (S)-Lactate; Acetyl phosphate; (R)-Lactate; Acetoacetyl-CoA; (S)-Lactaldehyde; Ethanol; Methylglyoxal; (R)-Lactaldehyde; (R)-2-Hydroxybutane-1,2,4-tricarboxylate; (R)-2-Ethylmalate; alpha-Isopropylmalate; Acetylenedicarboxylate; (R)-S-Lactoylglutathione; 2-Hydroxyethylenedicarboxylate; 2-(alpha-Hydroxyethyl)thiamine diphosphate; Acetyl adenylate; 2-Propylmalate; Enzyme N6-(lipoyl)lysine; Enzyme N6-(dihydrolipoyl)lysine; [Dihydrolipoyllysine-residue acetyltransferase] S-acetyldihydrolipoyllysine

Modules complete in this genome
* Phosphate acetyltransferase-acetate kinase pathway, acetyl-CoA => acetate (M00579)
* CAM (Crassulacean acid metabolism), dark (M00168)
* Pyruvate oxidation, pyruvate => acetyl-CoA (M00307)

Related pathways
* Glycolysis / Gluconeogenesis; Citrate cycle (TCA cycle); Fatty acid biosynthesis; Alanine, aspartate and glutamate metabolism; Glycine, serine and threonine metabolism; Valine, leucine and isoleucine biosynthesis; Lysine biosynthesis; Glyoxylate and dicarboxylate metabolism; Propanoate metabolism; Butanoate metabolism; Nicotinate and nicotinamide metabolism
